Organism: Setaria viridis
Source: MapMan bin assignment (PLAZA 5.0)

Genes assigned to this bin (1):
- rpl14 (ribosomal protein L14)

MapMan bin: Protein biosynthesis > organelle machinery > plastidial ribosome > large ribosomal subunit proteome > component psRPL14
Identifier: 17.7.2.1.12
Parent bin: Protein biosynthesis > organelle machinery > plastidial ribosome > large ribosomal subunit proteome
